Triacylglycerol biosynthesis in Melittangium boletus DSM 14713

Class: Glycerolipid metabolism. Proteins placed by automatic annotation (unreviewed entries).

Member: diacylglycerol O-acyltransferase (EC 2.3.1.20). Genes: MEBOL_004586 (A0A250IH18)
  an acyl-CoA + a 1,2-diacyl-sn-glycerol = a triacyl-sn-glycerol + CoA [RHEA:10868]
